Mycolic acid biosynthesis - Altererythrobacter rubellus
KEGG pathway arue00074
Organism: Altererythrobacter rubellus (Prokaryotes > Bacteria > Alphaproteobacteria > Altererythrobacter)
The steps and any description are KEGG's general ones. This genome's genes are matched to them by orthology.
Only part of this genome's gene assignments is listed here.
Class: Metabolism > Lipid metabolism

[Reactions]
- Malonyl-CoA + Acyl-carrier protein => Malonyl-[acyl-carrier protein]. Malonyl-CoA + Acyl-carrier protein <=> CoA + Malonyl-[acyl-carrier protein] (R01626, EC 2.3.1.39). Catalysed by [acyl-carrier-protein] S-malonyltransferase: fabD (QQX03_06780).
- Apo-[acyl-carrier protein] => Acyl-carrier protein. CoA + Apo-[acyl-carrier protein] <=> Adenosine 3',5'-bisphosphate + Acyl-carrier protein (R01625, EC 2.7.8.7). Catalysed by holo-[acyl-carrier protein] synthase: acpS (QQX03_06375).
